Target: Abcc4
Organism: Rattus norvegicus (translated from human by orthology)
Evidence: text mining, prediction, high-throughput screens or automatic expansion of pathway diagrams; not curated as such by hand
Identifier: A0A8I5YBX7

Text-mined or predicted regulation:
1. A0A0G2JSI8 induces transcription of Abcc4 [ExTRI, HTRIdb, ReMap, DoRothEA confidence D; PMID 16020662, 20610535]
2. Nr1i3 (Nuclear receptor subfamily 1 group I member 3) induces transcription of Abcc4 [GEREDB; PMID 15833929]
3. Transcription factors without a cited paper, each regulates transcription of Abcc4: A0A0G2K331, A6HID6, A6K7B1, Cdx2, Cebpb, Creb1, Gata1, Gata6, Gtf2b, Hnf1b, Ikzf1, Klf1, Lyl1, Mafg, Meis1, Nfe2, Nfic, Nr1h2, Nr2f2, Nr3c1, Pax8, Pknox1, Rela, Smad3, Sp1, Tcf12, Tead4 [ReMap, DoRothEA confidence D]; A0A8I5ZMQ8, E2f4, Egr1, Ets1, Fos, Gata3, Hnf4a, Mitf, Spi1, Tfap2c [PAZAR, DoRothEA confidence D]; A6IHU9, Foxa1, Gata2, Tal1 [PAZAR, ReMap, DoRothEA confidence B]; Foxp1 [JASPAR, PAZAR, DoRothEA confidence C]